Organism: Tenebrionibacter intestinalis. Proteins placed by automatic annotation (unreviewed entries).

Member: glycine hydroxymethyltransferase (EC 2.1.2.1). Genes: glyA (JJB97_12150, A0A8K0V5D1)
  (6R)-5,10-methylene-5,6,7,8-tetrahydrofolate + glycine + H2O = (6S)-5,6,7,8-tetrahydrofolate + L-serine [RHEA:15481]
Member: methylenetetrahydrofolate reductase (NADH) (EC 1.5.1.54); methylenetetrahydrofolate reductase [NAD(P)H] (EC 1.5.1.20). Genes: metF (JJB97_13935, A0A8K0V5Y9)
  (6S)-5-methyl-5,6,7,8-tetrahydrofolate + NAD(+) = (6R)-5,10-methylene-5,6,7,8-tetrahydrofolate + NADH + H(+) [RHEA:19821]
Member: formate--tetrahydrofolate ligase (EC 6.3.4.3). Genes: fhs (JJB97_03095, A0A8K0UZK4)
  (6S)-5,6,7,8-tetrahydrofolate + formate + ATP = (6R)-10-formyltetrahydrofolate + ADP + phosphate [RHEA:20221]
Member: methylenetetrahydrofolate dehydrogenase (NADP(+)) (EC 1.5.1.5); methenyltetrahydrofolate cyclohydrolase (EC 3.5.4.9). Genes: folD (JJB97_03100, A0A8K0V571)
  (6R)-5,10-methylene-5,6,7,8-tetrahydrofolate + NADP(+) = (6R)-5,10-methenyltetrahydrofolate + NADPH [RHEA:22812]
  (6R)-5,10-methenyltetrahydrofolate + H2O = (6R)-10-formyltetrahydrofolate + H(+) [RHEA:23700]
Member: methenyltetrahydrofolate cyclohydrolase (EC 3.5.4.9); methylenetetrahydrofolate dehydrogenase (NADP(+)) (EC 1.5.1.5). Genes: folD (JJB97_10520, A0A8K0XWZ0)
  (6R)-5,10-methenyltetrahydrofolate + H2O = (6R)-10-formyltetrahydrofolate + H(+) [RHEA:23700]
  (6R)-5,10-methylene-5,6,7,8-tetrahydrofolate + NADP(+) = (6R)-5,10-methenyltetrahydrofolate + NADPH [RHEA:22812]

Pathway: tetrahydrofolate interconversion (one-carbon metabolism) in Tenebrionibacter intestinalis.
